Phytohormone action > signalling peptides > CRP (cysteine-rich-peptide) category > EPF/EPFL-peptide activity
Lotus japonicus, MapMan bin assignment (MapMan store resource 543)

Identifier: 11.10.2.3
Parent bin: Phytohormone action > signalling peptides > CRP (cysteine-rich-peptide) category
Child terms with annotated genes: Phytohormone action > signalling peptides > CRP (cysteine-rich-peptide) category > EPF/EPFL-peptide activity > EPF/EPFL-precursor polypeptide (13); Phytohormone action > signalling peptides > CRP (cysteine-rich-peptide) category > EPF/EPFL-peptide activity > ERF-peptide receptor (ER) (2); Phytohormone action > signalling peptides > CRP (cysteine-rich-peptide) category > EPF/EPFL-peptide activity > EPF-peptide co-receptor (TMM) (2)

Phytohormone action > signalling peptides > CRP (cysteine-rich-peptide) category > EPF/EPFL-peptide activity > EPF/EPFL-precursor polypeptide (13):
lotjagi3g1v0442600, lotjagi4g1v0271900_lc, lotjagi1g1v0107800, lotjagi5g1v0310800, lotjagi2g1v0412700, lotjagi3g1v0036700, lotjagi4g1v0090900, lotjagi2g1v0460000, lotjagi1g1v0594100, lotjagi6g1v0092600, lotjagi3g1v0027200, lotjagi3g1v0422500, lotjagi3g1v0049900

Phytohormone action > signalling peptides > CRP (cysteine-rich-peptide) category > EPF/EPFL-peptide activity > ERF-peptide receptor (ER) (2):
- lotjagi5g1v0045400
- lotjagi5g1v0308600

Phytohormone action > signalling peptides > CRP (cysteine-rich-peptide) category > EPF/EPFL-peptide activity > EPF-peptide co-receptor (TMM) (2):
- lotjagi3g1v0008400
- lotjagi6g1v0310800
